Purine synthesis in Enterococcus caccae ATCC BAA 1240
Subsystem of AGORA2 Enterococcus caccae ATCC BAA 1240, a genome-scale metabolic model of Enterococcus caccae ATCC BAA 1240, version 2.01. It holds 11 reactions and 12 genes.

- N6-(1,2-Dicarboxyethyl)-AMP ⇌ AMP + Fumarate in the cytosol. adenylsuccinate lyase (EC 4.3.2.2), encoded by 1158612.3.peg.2613. Rhea 16856; KEGG R01083; MetaNetX MNXR95493.
- (S)-2-[5-Amino-1-(5-phospho-D-ribosyl)imidazole-4-carboxamido]succinate ⇌ 5-Amino-1-(5-Phospho-D-ribosyl)imidazole-4-carboxamide + Fumarate in the cytosol. adenylosuccinate lyase (EC 4.3.2.2), encoded by 1158612.3.peg.2613. MetaNetX MNXR95494.
- 10-Formyltetrahydrofolate + 5-Amino-1-(5-Phospho-D-ribosyl)imidazole-4-carboxamide ⇌ 5-Formamido-1-(5-phospho-D-ribosyl)imidazole-4-carboxamide + 5,6,7,8-Tetrahydrofolate in the cytosol. Phosphoribosylaminoimidazolecarboxamide Formyltransferase (EC 2.1.2.3), encoded by 1158612.4.678_12.peg. Rhea 22195; KEGG R04560; MetaNetX MNXR95639.
- H2O + IMP ⇌ 5-Formamido-1-(5-phospho-D-ribosyl)imidazole-4-carboxamide in the cytosol. IMP Cyclohydrolase (EC 2.1.2.3, 3.5.4.10), encoded by 1158612.4.678_12.peg. Rhea 18448; KEGG R01127; MetaNetX MNXR100783.
- L-glutamine + H2O + 5-Phospho-alpha-D-ribose 1-diphosphate → L-glutamate + Diphosphate + 5-Phospho-beta-D-ribosylamine in the cytosol. Glutamine Phosphoribosyldiphosphate Amidotransferase (EC 2.4.2.14), encoded by 1158612.4.675.peg. Rhea 14908; KEGG R01072; MetaNetX MNXR100287.
- ATP + Glycine + 5-Phospho-beta-D-ribosylamine → ADP + N1-(5-Phospho-D-ribosyl)glycinamide + H+ + phosphate in the cytosol. phosphoribosylglycinamide synthetase (EC 6.3.4.13), encoded by 1158612.4.679.peg. MetaNetX MNXR69784.
- 10-Formyltetrahydrofolate + N1-(5-Phospho-D-ribosyl)glycinamide → N2-Formyl-N1-(5-phospho-D-ribosyl)glycinamide + H+ + 5,6,7,8-Tetrahydrofolate in the cytosol. phosphoribosylglycinamide formyltransferase, irreversible (EC 2.1.2.2), encoded by 1158612.4.677_3.peg. MetaNetX MNXR2551.
- ATP + N2-Formyl-N1-(5-phospho-D-ribosyl)glycinamide + L-glutamine + H2O → ADP + 2-(Formamido)-N1-(5-phospho-D-ribosyl)acetamidine + L-glutamate + H+ + phosphate in the cytosol. Phosphoribosylformylglycinamidine Synthase (EC 6.3.5.3), encoded by 1158612.4.672_7.peg or 1158612.4.673_6.peg or 1158612.4.674_5.peg. MetaNetX MNXR103165.
- ATP + 2-(Formamido)-N1-(5-phospho-D-ribosyl)acetamidine → ADP + 5-amino-1-(5-phospho-D-ribosyl)imidazole + 2 H+ + phosphate in the cytosol. phosphoribosylaminoimidazole synthase (EC 6.3.3.1), encoded by 1158612.4.676_8.peg. MetaNetX MNXR103157.
- 5-amino-1-(5-phospho-D-ribosyl)imidazole + ATP + Bicarbonate → 5-amino-1-(5-phospho-D-ribosyl)imidazole-4-carboxylate + ADP + H+ + phosphate in the cytosol. Phosphoribosylaminoimidazole carboxylase (EC 4.1.1.21), encoded by 1158612.4.668_22.peg or 1158612.4.669_9.peg. MetaNetX MNXR79878.
- 5-amino-1-(5-phospho-D-ribosyl)imidazole-4-carboxylate + L-aspartate + ATP → (S)-2-[5-Amino-1-(5-phospho-D-ribosyl)imidazole-4-carboxamido]succinate + ADP + H+ + phosphate in the cytosol. phosphoribosylaminoimidazolesuccinocarboxamide synthase (EC 6.3.2.6), encoded by 1158612.4.671_10.peg. MetaNetX MNXR103158.

Genes: 1158612.3.peg.2613, 1158612.4.678_12.peg, 1158612.4.668_22.peg, 1158612.4.669_9.peg, 1158612.4.677_3.peg, 1158612.4.675.peg, 1158612.4.679.peg, 1158612.4.676_8.peg, 1158612.4.671_10.peg, 1158612.4.672_7.peg, 1158612.4.673_6.peg, 1158612.4.674_5.peg